A KEGG organism pathway
Organism: Chitinirhabdus sediminis (Prokaryotes > Bacteria > Betaproteobacteria > Chitinirhabdus)
Derived from the reference map by orthology, which does not show that the pathway is active here.
Only part of this genome's gene assignments is listed here.

## Reactions
dTDP-glucose => dTDP-4-oxo-6-deoxy-D-glucose. dTDP-glucose <=> dTDP-4-oxo-6-deoxy-D-glucose + H2O (R06513, EC 4.2.1.46). Catalysed by dTDP-glucose 4,6-dehydratase: rfbB (ACTSKR_02645).

The pathway described above: Biosynthesis of vancomycin group antibiotics - Chitinirhabdus sediminis
KEGG pathway cses01055
Class: Metabolism > Metabolism of terpenoids and polyketides
